Glycerolipid metabolism in Cryobacterium arcticum PAMC 27867
Subsystem of EMBL GEMs Cryobacterium arcticum PAMC 27867, a genome-scale metabolic model of Cryobacterium arcticum PAMC 27867. It holds 3 reactions and 4 genes.
The model file names no subsystems; reactions are grouped by the subsystem or pathway that their identifiers have in BiGG, VMH, KEGG or MetaCyc, so a group may be only a fragment of its pathway.

1. Alcohol dehydrogenase  glycerol  NADP, EC 1.1.1.72
   D-Glyceraldehyde + H+ + NADPH -> Glycerol + NADP+  (cytosol)
   Genes: WP_066593700.1 or WP_066596855.1

2. Dihydroxyacetone kinase, EC 2.7.1.29
   ATP + Dihydroxyacetone -> ADP + Dihydroxyacetone phosphate + H+  (cytosol)
   Genes: WP_066593886.1

3. D-Glyceraldehyde dehydrogenase, EC 1.2.1.3
   D-Glyceraldehyde + H2O + NAD+ -> (R)-Glycerate + 2 H+ + NADH  (cytosol)
   Genes: WP_066595672.1

Genes: WP_066593700.1, WP_066596855.1, WP_066593886.1, WP_066595672.1